Organism: Listeria welshimeri serovar 6b str. SLCC5334. Proteins placed by automatic annotation (unreviewed entries).

Sub-pathway: L-serine from 3-phospho-D-glycerate
Step 1 of 3: phosphoglycerate dehydrogenase (EC 1.1.1.95); 2-oxoglutarate reductase (EC 1.1.1.399). Genes: lwe2754 (A0AME0)
  (2R)-3-phosphoglycerate + NAD(+) = 3-phosphooxypyruvate + NADH + H(+) [RHEA:12641]
  (R)-2-hydroxyglutarate + NAD(+) = 2-oxoglutarate + NADH + H(+) [RHEA:49612]
Step 2 of 3: phosphoserine transaminase (EC 2.6.1.52). Genes: serC (lwe2755, A0AME1)
  O-phospho-L-serine + 2-oxoglutarate = 3-phosphooxypyruvate + L-glutamate [RHEA:14329]
  4-(phosphooxy)-L-threonine + 2-oxoglutarate = (R)-3-hydroxy-2-oxo-4-phosphooxybutanoate + L-glutamate [RHEA:16573]

Pathway: L-serine biosynthesis (amino-acid biosynthesis) in Listeria welshimeri serovar 6b str. SLCC5334.
